Purine nucleoside salvage in Prunella himalayana

Class: Purine metabolism. Proteins placed by automatic annotation (unreviewed entries).

Member: purine-nucleoside phosphorylase (EC 2.4.2.1). Genes: Pnp (PRUHIM_R04760, A0A7K5R0S6)
  guanosine + phosphate = alpha-D-ribose 1-phosphate + guanine [RHEA:13233]
  inosine + phosphate = alpha-D-ribose 1-phosphate + hypoxanthine [RHEA:27646]
  2'-deoxyinosine + phosphate = 2-deoxy-alpha-D-ribose 1-phosphate + hypoxanthine [RHEA:27750]
  2'-deoxyguanosine + phosphate = 2-deoxy-alpha-D-ribose 1-phosphate + guanine [RHEA:27738]
